UMP biosynthesis via salvage pathway in Pandoraea pneumonica

Class: Pyrimidine metabolism. Proteins placed by automatic annotation (unreviewed entries).

Sub-pathway: UMP from uracil
Step 1 of 1: uracil phosphoribosyltransferase (EC 2.4.2.9). Genes: upp (PPN31114_03209, A0A5E4WE34)
  UMP + diphosphate = 5-phospho-alpha-D-ribose 1-diphosphate + uracil [RHEA:13017]
